A KEGG organism pathway
Organism: Brucella sp. 2002734562 (Prokaryotes > Bacteria > Alphaproteobacteria > Brucella)
The steps and any description are KEGG's general ones. This genome's genes are matched to them by orthology.

[Reactions]
  Trinitrotoluene => 4-Hydroxylamino-2,6-dinitrotoluene. Trinitrotoluene + 2 NADPH + 2 H+ <=> 4-Hydroxylamino-2,6-dinitrotoluene + 2 NADP+ + H2O (R08014, EC 1.-.-.-). Catalysed by N-ethylmaleimide reductase: BFS01_12000.
  Trinitrotoluene => 4-Hydroxylamino-2,6-dinitrotoluene. Trinitrotoluene + 2 NADH + 2 H+ <=> 4-Hydroxylamino-2,6-dinitrotoluene + 2 NAD+ + H2O (R08017, EC 1.-.-.-). Catalysed by N-ethylmaleimide reductase: BFS01_12000.
  Trinitrotoluene => 2-Hydroxylamino-4,6-dinitrotoluene. Trinitrotoluene + 2 NADH + 2 H+ <=> 2-Hydroxylamino-4,6-dinitrotoluene + 2 NAD+ + H2O (R08042, EC 1.-.-.-). Catalysed by N-ethylmaleimide reductase: BFS01_12000.

This pathway is Nitrotoluene degradation - Brucella sp. 2002734562.
KEGG pathway bru00633
Class: Metabolism > Xenobiotics biodegradation and metabolism
